Cell cycle - Caulobacter - Paraurantiacibacter namhicola
KEGG pathway anh04112
Organism: Paraurantiacibacter namhicola (Prokaryotes > Bacteria > Alphaproteobacteria > Paraurantiacibacter)
Genes are placed on KEGG's reference pathway by orthology. The organism may not use every step.
Class: Cellular Processes > Cell growth and death

[Interactions and regulation (reference wiring, genes placed by orthology)]
  dnaA induces expression of dnaC.
  lon_2 inhibits dpnA.
  The complex of clpP + clpX inhibits ctrA.
  The complex of clpP + clpX inhibits tcrA.
  ctrA induces expression of divK_1/divK_2, A6F65_02257 [ftsQ], ftsZ, ftsA, ftsW, murG, dpnA and A6F65_01244 [flp]/A6F65_01899 [flp]/A6F65_01900 [flp].
  divK_1/divK_2 inhibits A6F65_01389 [cckA].
  A6F65_01389 [cckA] activates A6F65_02364 [chpT] by phosphorylation.
  A6F65_02364 [chpT] activates ctrA by phosphorylation.
  A6F65_02364 [chpT] inhibits tcrA by phosphorylation.

[Genes]
  lon_2 (A6F65_01981): Lon protease [K01338; EC 3.4.21.53]
  clpP (A6F65_02377): ATP-dependent Clp protease proteolytic subunit precursor [K01358; EC 3.4.21.92]
  dnaA (A6F65_00001): Chromosomal replication initiator protein DnaA [K02313]
  dnaC (A6F65_00089): Replicative DNA helicase [K02314; EC 5.6.2.3]
  murG (A6F65_02261): UDP-N-acetylglucosamine--N-acetylmuramyl-(pentapeptide) pyrophosphoryl-undecaprenol N-acetylglucosamine transferase [K02563; EC 2.4.1.227]
  A6F65_01244: Flp/Fap pilin component [K02651]
  A6F65_01899: Flp/Fap pilin component [K02651]
  A6F65_01900: Flp/Fap pilin component [K02651]
  ftsZ (A6F65_02255): Cell division protein FtsZ [K03531]
  clpX (A6F65_02376): ATP-dependent Clp protease ATP-binding subunit ClpX [K03544]
  ftsW (A6F65_02262): Lipid II flippase FtsW [K03588; EC 2.4.99.28]
  A6F65_02257: cell division protein FtsQ [K03589]
  ftsA (A6F65_02256): Cell division protein FtsA [K03590]
  divK_1 (A6F65_00255): Polar-differentiation response regulator DivK [K11443]
  divK_2 (A6F65_01077): Polar-differentiation response regulator DivK [K11443]
  mmpA (A6F65_01965): Metalloprotease MmpA [K11749; EC 3.4.24.-]
  dpnA (A6F65_01202): Modification methylase DpnIIB [K13581; EC 2.1.1.72]
  ctrA (A6F65_00229): Cell cycle response regulator CtrA [K13584]
  A6F65_01389: Blue-light-activated protein [K13587; EC 2.7.13.3]
  A6F65_02364: hypothetical protein [K13588]
  tcrA (A6F65_01410): Transcriptional regulatory protein TcrA [K13589]
